Pathway: Virion - Lassa virus and SFTS virus - Octopus sinensis (East Asian common octopus)
KEGG pathway osn03273
Organism: Octopus sinensis (East Asian common octopus) (Eukaryotes > Animals > other Protostomes > Mollusks)
Projected from a reference pathway through KEGG orthologs, so not all of it need apply to this organism.
Class: Genetic Information Processing > Information processing in viruses

## Genes
  115215562: lysosome-associated membrane glycoprotein 1 isoform X1 [K06528]
  115225365: dystroglycan-like isoform X1 [K06265]
  118766913: uncharacterized protein LOC118766913 [K06265]
  118767036: LOW QUALITY PROTEIN: dystroglycan-like [K06265]
  118767037: uncharacterized protein LOC118767037 [K06265]
  118767040: uncharacterized protein LOC118767040 [K06265]
  115222368: myosin heavy chain, non-muscle isoform X1 [K10352]
  115227048: myosin-11-like [K10352]
  115218349: protocadherin-11 X-linked [K16498]
  115218437: protocadherin-1 isoform X1 [K16498]
  115221427: protocadherin alpha-11 isoform X1 [K16498]
  115229484: cadherin EGF LAG seven-pass G-type receptor 1-like [K16498]
